Organism: Manihot esculenta
Source: MapMan bin assignment (MapMan store resource 540)

S-enantiomer (4):
- LOC110600045 (peptide methionine sulfoxide reductase)
- LOC110618191 (peptide methionine sulfoxide reductase A1)
- LOC110605379 (peptide methionine sulfoxide reductase A5)
- LOC110600198 (peptide methionine sulfoxide reductase A1)

R-enantiomer (3):
LOC110600834, LOC110610736, LOC110618468

MapMan bin: Redox homeostasis > thiol-based redox regulation > methionine sulfoxide reductase activities
Identifier: 10.4.4
Parent bin: Redox homeostasis > thiol-based redox regulation
Child terms with annotated genes: Redox homeostasis > thiol-based redox regulation > methionine sulfoxide reductase activities > methionine S-enantiomer sulfoxide reductase (MsrA) (4); Redox homeostasis > thiol-based redox regulation > methionine sulfoxide reductase activities > methionine R-enantiomer sulfoxide reductase (MsrB) (3)
